Organism: Rattus norvegicus (translated from human by orthology)
Evidence: text mining, prediction, high-throughput screens or automatic expansion of pathway diagrams; not curated as such by hand

Text-mined or predicted regulation:
1. Esr1 regulates transcription of [this gene product] [HTRIdb, PAZAR, DoRothEA confidence D; PMID 18414489]
2. Transcription factors without a cited paper, each regulates transcription of [this gene product]: A0A8I5ZMQ8, Ets1, Hnf4a, Spi1, Tfap2c [PAZAR, DoRothEA confidence D]; E2f4 [ENCODE-proximal, PAZAR, DoRothEA confidence D]; Nrf1 [ENCODE-proximal]

Target: A0A8I6ADJ6
Identifier: A0A8I6ADJ6